# Sulfur relay system - Conexivisphaera calida
KEGG pathway ccai04122
Organism: Conexivisphaera calida (Prokaryotes > Archaea > Nitrososphaerota > Conexivisphaera)
Derived from the reference map by orthology, which does not show that the pathway is active here.
Class: Genetic Information Processing > Folding, sorting and degradation

[Genes]
- NAS2_1240: Molybdenum cofactor biosynthesis protein MoaA [K03639; EC 4.1.99.22]
- NAS2_1241: Molybdenum cofactor biosynthesis protein MoaC [K03637; EC 4.6.1.17]
- NAS2_1242: Molybdenum cofactor biosynthesis protein MoaB [K03638; EC 2.7.7.75]
- NAS2_1489: tRNA S(4)U 4-thiouridine synthase [K03151; EC 2.8.1.4]
